Protein modification > phosphorylation > protein serine/threonine phosphatase superfamily > PPP Fe-Zn-dependent phosphatase families > PP2A-class  phosphatase complexes > regulatory component B
Gossypium hirsutum, MapMan bin assignment (PLAZA 5.0)

Identifier: 18.4.25.1.2.2
Parent bin: Protein modification > phosphorylation > protein serine/threonine phosphatase superfamily > PPP Fe-Zn-dependent phosphatase families > PP2A-class  phosphatase complexes

Genes assigned to this bin (16):
Gohir.A02G115900 Gohir.A05G043200 Gohir.A05G133900 Gohir.A06G088500 Gohir.A07G022124 Gohir.A09G080400 Gohir.A10G061900 Gohir.A12G273100 Gohir.D03G056900 Gohir.D05G044900 Gohir.D05G135900 Gohir.D06G088200 Gohir.D07G022700 Gohir.D09G080400 Gohir.D10G063500 Gohir.D12G273800
